Valine, leucine and isoleucine degradation - Micavibrio aeruginosavorus ARL-13
KEGG pathway mai00280
Organism: Micavibrio aeruginosavorus ARL-13 (Prokaryotes > Bacteria > Bdellovibrionota > Micavibrio)
Genes are placed on KEGG's reference pathway by orthology. The organism may not use every step.
Class: Metabolism > Amino acid metabolism

[Leucine degradation, leucine => acetoacetate + acetyl-CoA (module M00036, partly present)]
Step 1: L-Leucine <=> 4-Methyl-2-oxopentanoate. L-Leucine + 2-Oxoglutarate <=> 4-Methyl-2-oxopentanoate + L-Glutamate (R01090, EC 2.6.1.42). Catalysed by branched-chain amino acid aminotransferase: ilvE (MICA_943).
Step 2: 4-Methyl-2-oxopentanoate + Enzyme N6-(lipoyl)lysine => [Dihydrolipoyllysine-residue (2-methylpropanoyl)transferase] S-(3-methylbutanoyl)dihydrolipoyllysine. 4-Methyl-2-oxopentanoate + Thiamin diphosphate <=> 3-Methyl-1-hydroxybutyl-ThPP + CO2 (R07601, EC 1.2.4.4). Catalysed by 2-oxoisovalerate dehydrogenase E1 component: MICA_1997. Then: 3-Methyl-1-hydroxybutyl-ThPP + Enzyme N6-(lipoyl)lysine <=> [Dihydrolipoyllysine-residue (2-methylpropanoyl)transferase] S-(3-methylbutanoyl)dihydrolipoyllysine + Thiamin diphosphate (R07602, EC 1.2.4.4). Catalysed by 2-oxoisovalerate dehydrogenase E1 component: MICA_1997.
Step 3: [Dihydrolipoyllysine-residue (2-methylpropanoyl)transferase] S-(3-methylbutanoyl)dihydrolipoyllysine => 3-Methylbutanoyl-CoA + Enzyme N6-(dihydrolipoyl)lysine. Reaction R04097. No gene is listed for this step.
Step 4: Enzyme N6-(dihydrolipoyl)lysine => Enzyme N6-(lipoyl)lysine. Enzyme N6-(dihydrolipoyl)lysine + NAD+ <=> Enzyme N6-(lipoyl)lysine + NADH + H+ (R07618, EC 1.8.1.4). Catalysed by dihydrolipoyl dehydrogenase: MICA_1293, MICA_663.
Step 5: From the product of step 3: 3-Methylbutanoyl-CoA => 3-Methylcrotonyl-CoA. 3-Methylbutanoyl-CoA + FAD <=> 3-Methylcrotonyl-CoA + FADH2 (R04095, EC 1.3.8.4). Catalysed by isovaleryl-CoA dehydrogenase: MICA_890.
Step 6: 3-Methylcrotonyl-CoA => 3-Methylglutaconyl-CoA. ATP + 3-Methylcrotonyl-CoA + HCO3- <=> ADP + Orthophosphate + 3-Methylglutaconyl-CoA (R04138, EC 6.4.1.4). Catalysed by 3-methylcrotonyl-CoA carboxylase alpha subunit: MICA_888; 3-methylcrotonyl-CoA carboxylase beta subunit: MICA_885.
Step 7: 3-Methylglutaconyl-CoA <=> (S)-3-Hydroxy-3-methylglutaryl-CoA. (S)-3-Hydroxy-3-methylglutaryl-CoA <=> 3-Methylglutaconyl-CoA + H2O (R02085, EC 4.2.1.18). Catalysed by methylglutaconyl-CoA hydratase: MICA_886.
Step 8: (S)-3-Hydroxy-3-methylglutaryl-CoA => Acetoacetate. (S)-3-Hydroxy-3-methylglutaryl-CoA <=> Acetyl-CoA + Acetoacetate (R01360, EC 4.1.3.4). Catalysed by hydroxymethylglutaryl-CoA lyase: hmgCL (MICA_889).

[Further reactions]
* L-Leucine <=> 4-Methyl-2-oxopentanoate. L-Leucine + H2O + NAD+ <=> 4-Methyl-2-oxopentanoate + Ammonia + NADH + H+ (R01088, EC 1.4.1.9). Catalysed by leucine dehydrogenase: MICA_1789, MICA_607.
* 3-Methyl-2-oxobutanoic acid + Thiamin diphosphate => 2-Methyl-1-hydroxypropyl-ThPP. 3-Methyl-2-oxobutanoic acid + Thiamin diphosphate <=> 2-Methyl-1-hydroxypropyl-ThPP + CO2 (R07599, EC 1.2.4.4). Catalysed by 2-oxoisovalerate dehydrogenase E1 component: MICA_1997.
* 2-Methyl-1-hydroxypropyl-ThPP + Enzyme N6-(lipoyl)lysine <=> [Dihydrolipoyllysine-residue (2-methylpropanoyl)transferase] S-(2-methylpropanoyl)dihydrolipoyllysine + Thiamin diphosphate (R07600, EC 1.2.4.4). Catalysed by 2-oxoisovalerate dehydrogenase E1 component: MICA_1997.
* (S)-3-Methyl-2-oxopentanoic acid + Thiamin diphosphate => 2-Methyl-1-hydroxybutyl-ThPP. (S)-3-Methyl-2-oxopentanoic acid + Thiamin diphosphate <=> 2-Methyl-1-hydroxybutyl-ThPP + CO2 (R07603, EC 1.2.4.4). Catalysed by 2-oxoisovalerate dehydrogenase E1 component: MICA_1997.
* Enzyme N6-(lipoyl)lysine + 2-Methyl-1-hydroxybutyl-ThPP => [Dihydrolipoyllysine-residue (2-methylpropanoyl)transferase] S-(2-methylbutanoyl)dihydrolipoyllysine + Thiamin diphosphate. 2-Methyl-1-hydroxybutyl-ThPP + Enzyme N6-(lipoyl)lysine <=> [Dihydrolipoyllysine-residue (2-methylpropanoyl)transferase] S-(2-methylbutanoyl)dihydrolipoyllysine + Thiamin diphosphate (R07604, EC 1.2.4.4). Catalysed by 2-oxoisovalerate dehydrogenase E1 component: MICA_1997.
* 2-Methylacetoacetyl-CoA => Propanoyl-CoA + Acetyl-CoA. Propanoyl-CoA + Acetyl-CoA <=> CoA + 2-Methylacetoacetyl-CoA (R00927, EC 2.3.1.16). Catalysed by acetyl-CoA acyltransferase: fadA3 (MICA_2385).
* Acetyl-CoA <=> Acetoacetyl-CoA. 2 Acetyl-CoA <=> CoA + Acetoacetyl-CoA (R00238, EC 2.3.1.16, 2.3.1.9). Catalysed by acetyl-CoA C-acetyltransferase: MICA_858, phbA (MICA_962); acetyl-CoA acyltransferase: fadA3.
* (S)-Methylmalonate semialdehyde => Methylmalonate. (S)-Methylmalonate semialdehyde + NAD+ + H2O <=> Methylmalonate + NADH + H+ (R03869, EC 1.2.1.3). Catalysed by aldehyde dehydrogenase (NAD+): MICA_1476.
* Acetoacetate => Acetoacetyl-CoA. ATP + Acetoacetate + CoA <=> AMP + Diphosphate + Acetoacetyl-CoA (R01357, EC 6.2.1.16). Catalysed by acetoacetyl-CoA synthetase: MICA_234.
* L-Valine <=> 3-Methyl-2-oxobutanoic acid. L-Valine + 2-Oxoglutarate <=> 3-Methyl-2-oxobutanoic acid + L-Glutamate (R01214, EC 2.6.1.42). Catalysed by branched-chain amino acid aminotransferase: ilvE.
* L-Valine <=> 3-Methyl-2-oxobutanoic acid. L-Valine + H2O + NAD+ <=> 3-Methyl-2-oxobutanoic acid + Ammonia + NADH + H+ (R01434, EC 1.4.1.9). Catalysed by leucine dehydrogenase: MICA_1789, MICA_607.
* 2-Methyl-3-oxopropanoate => Propanoyl-CoA. 2-Methyl-3-oxopropanoate + CoA + NAD+ <=> Propanoyl-CoA + CO2 + NADH + H+ (R00922, EC 1.2.1.27). Catalysed by malonate-semialdehyde dehydrogenase (acetylating) / methylmalonate-semialdehyde dehydrogenase: mmsA (MICA_313).
* L-Isoleucine <=> (S)-3-Methyl-2-oxopentanoic acid. L-Isoleucine + 2-Oxoglutarate <=> (S)-3-Methyl-2-oxopentanoic acid + L-Glutamate (R02199, EC 2.6.1.42). Catalysed by branched-chain amino acid aminotransferase: ilvE.
* L-3-Aminoisobutanoate <=> (S)-Methylmalonate semialdehyde. L-Alanine + (S)-Methylmalonate semialdehyde <=> Pyruvate + L-3-Aminoisobutanoate (R04187, EC 2.6.1.18). Catalysed by beta-alanine--pyruvate transaminase: MICA_441.
